Regulon: OGLUM07G25800 targets (part 7 of 7)
Species: Oryza glumaepatula
Database: PlantRegMap
Method: promoter scan with the factor's binding motif, no further support

Genes with the motif in their promoter, continued:
OGLUM10G12220, OGLUM10G12250, OGLUM10G12260, OGLUM10G12270, OGLUM10G12300, OGLUM10G12310, OGLUM10G12340, OGLUM10G12350, OGLUM10G12360, OGLUM10G12380, OGLUM10G12400, OGLUM10G12410, OGLUM10G12420, OGLUM10G12440, OGLUM10G12470, OGLUM10G12490, OGLUM10G12550, OGLUM10G12560, OGLUM10G12630, OGLUM10G12640, OGLUM10G12660, OGLUM10G12690, OGLUM10G12740, OGLUM10G12770, OGLUM10G12780,
OGLUM10G12810, OGLUM10G12860, OGLUM10G12870, OGLUM10G12910, OGLUM10G12960, OGLUM10G12970, OGLUM10G13000, OGLUM10G13030, OGLUM10G13060, OGLUM10G13070, OGLUM10G13080, OGLUM10G13110, OGLUM10G13140, OGLUM10G13150, OGLUM10G13160, OGLUM10G13250, OGLUM10G13260, OGLUM10G13270, OGLUM10G13310, OGLUM10G13320, OGLUM10G13370, OGLUM10G13440, OGLUM10G13480, OGLUM10G13510, OGLUM10G13520,
OGLUM10G13550, OGLUM10G13570, OGLUM10G13580, OGLUM10G13590, OGLUM10G13600, OGLUM10G13630, OGLUM10G13640, OGLUM10G13650, OGLUM10G13660, OGLUM10G13680, OGLUM10G13690, OGLUM10G13700, OGLUM10G13730, OGLUM10G13740, OGLUM10G13760, OGLUM10G13770, OGLUM10G13780, OGLUM10G13790, OGLUM10G13810, OGLUM10G13870, OGLUM10G13890, OGLUM10G13900, OGLUM10G13920, OGLUM10G13930, OGLUM10G13950,
OGLUM10G13960, OGLUM10G13970, OGLUM10G13980, OGLUM10G14080, OGLUM10G14090, OGLUM10G14110, OGLUM10G14150, OGLUM10G14180, OGLUM10G14190, OGLUM10G14200, OGLUM10G14220, OGLUM10G14230, OGLUM10G14290, OGLUM10G14300, OGLUM10G14320, OGLUM10G14340, OGLUM10G14350, OGLUM10G14380, OGLUM10G14430, OGLUM10G14450, OGLUM10G14470, OGLUM10G14520, OGLUM10G14530, OGLUM10G14550, OGLUM10G14590,
OGLUM10G14620, OGLUM10G14710, OGLUM10G14720, OGLUM10G14730, OGLUM10G14740, OGLUM10G14760, OGLUM10G14780, OGLUM10G14790, OGLUM10G14800, OGLUM10G14810, OGLUM10G14840, OGLUM10G14850, OGLUM10G14860, OGLUM10G14870, OGLUM10G14880, OGLUM10G14890, OGLUM10G14910, OGLUM10G14920, OGLUM10G14930, OGLUM10G14940, OGLUM10G14950, OGLUM10G14960, OGLUM10G14980, OGLUM10G15000, OGLUM10G15010,
OGLUM10G15050, OGLUM10G15060, OGLUM10G15080, OGLUM10G15100, OGLUM10G15110, OGLUM10G15120, OGLUM10G15130, OGLUM10G15160, OGLUM10G15170, OGLUM10G15180, OGLUM10G15190, OGLUM10G15200, OGLUM10G15230, OGLUM10G15240, OGLUM10G15270, OGLUM10G15280, OGLUM10G15330, OGLUM10G15340, OGLUM10G15350, OGLUM10G15410, OGLUM10G15430, OGLUM10G15440, OGLUM10G15450, OGLUM10G15460, OGLUM10G15490,
OGLUM10G15500, OGLUM10G15520, OGLUM10G15530, OGLUM10G15540, OGLUM10G15570, OGLUM10G15580, OGLUM10G15590, OGLUM10G15600, OGLUM10G15610, OGLUM10G15620, OGLUM10G15630, OGLUM10G15640, OGLUM10G15650, OGLUM10G15690, OGLUM10G15700, OGLUM10G15710, OGLUM10G15730, OGLUM10G15750, OGLUM10G15790, OGLUM10G15800, OGLUM10G15810, OGLUM10G15830, OGLUM10G15840, OGLUM10G15880, OGLUM10G15890,
OGLUM10G15900, OGLUM10G15920, OGLUM10G15940, OGLUM10G15950, OGLUM10G15970, OGLUM10G15980, OGLUM10G16000, OGLUM10G16010, OGLUM10G16020, OGLUM10G16060, OGLUM10G16080, OGLUM10G16090, OGLUM10G16100, OGLUM10G16170, OGLUM10G16180, OGLUM10G16190, OGLUM10G16200, OGLUM10G16230, OGLUM10G16250, OGLUM10G16280, OGLUM10G16330, OGLUM10G16380, OGLUM10G16470, OGLUM10G16580, OGLUM10G16650,
OGLUM10G16660, OGLUM10G16670, OGLUM10G16680, OGLUM10G16730, OGLUM10G16740, OGLUM10G16750, OGLUM10G16780, OGLUM10G16790, OGLUM10G16860, OGLUM10G16890, OGLUM10G16900, OGLUM10G16940, OGLUM10G16950, OGLUM10G16970, OGLUM10G17040, OGLUM10G17070, OGLUM10G17080, OGLUM10G17160, OGLUM10G17200, OGLUM10G17230, OGLUM10G17250, OGLUM10G17260, OGLUM10G17310, OGLUM10G17350, OGLUM10G17360,
OGLUM10G17370, OGLUM10G17450, OGLUM10G17460, OGLUM10G17520, OGLUM10G17530, OGLUM10G17580, OGLUM10G17590, OGLUM10G17600, OGLUM10G17650, OGLUM10G17670, OGLUM10G17730, OGLUM10G17740, OGLUM10G17750, OGLUM10G17770, OGLUM10G17840, OGLUM10G17860, OGLUM10G17870, OGLUM10G17880, OGLUM10G17890, OGLUM10G17920, OGLUM10G17930, OGLUM10G17940, OGLUM10G17960, OGLUM10G17990, OGLUM10G18000,
OGLUM10G18010, OGLUM10G18030, OGLUM10G18040, OGLUM10G18070, OGLUM10G18080, OGLUM10G18090, OGLUM10G18100, OGLUM10G18120, OGLUM10G18130, OGLUM10G18160, OGLUM10G18180, OGLUM10G18210, OGLUM10G18230, OGLUM10G18300, OGLUM10G18320, OGLUM10G18350, OGLUM10G18370, OGLUM10G18410, OGLUM10G18430, OGLUM10G18460, OGLUM10G18470, OGLUM10G18510, OGLUM10G18520, OGLUM10G18530, OGLUM10G18540,
OGLUM10G18570, OGLUM10G18590, OGLUM10G18620, OGLUM10G18630, OGLUM10G18640, OGLUM10G18670, OGLUM10G18690, OGLUM10G18700, OGLUM10G18730, OGLUM10G18740, OGLUM10G18750, OGLUM10G18780, OGLUM10G18790, OGLUM10G18850, OGLUM10G18860, OGLUM10G18870, OGLUM10G18880, OGLUM10G18890, OGLUM10G18910, OGLUM10G18930, OGLUM10G18970, OGLUM10G18980, OGLUM10G19020, OGLUM10G19040, OGLUM10G19080,
OGLUM10G19090, OGLUM10G19110, OGLUM10G19130, OGLUM10G19170, OGLUM10G19190, OGLUM10G19340, OGLUM10G19390, OGLUM10G19430, OGLUM10G19440, OGLUM10G19450, OGLUM10G19490, OGLUM10G19500, OGLUM10G19540, OGLUM10G19590, OGLUM10G19610, OGLUM10G19660, OGLUM10G19670, OGLUM10G19680, OGLUM10G19690, OGLUM10G19710, OGLUM10G19780, OGLUM10G19800, OGLUM10G19810, OGLUM10G19860, OGLUM10G19920,
OGLUM10G19930, OGLUM10G19940, OGLUM10G19970, OGLUM10G20000, OGLUM11G00010, OGLUM11G00040, OGLUM11G00050, OGLUM11G00070, OGLUM11G00170, OGLUM11G00200, OGLUM11G00260, OGLUM11G00270, OGLUM11G00290, OGLUM11G00310, OGLUM11G00320, OGLUM11G00380, OGLUM11G00430, OGLUM11G00450, OGLUM11G00460, OGLUM11G00470, OGLUM11G00540, OGLUM11G00580, OGLUM11G00640, OGLUM11G00650, OGLUM11G00690,
OGLUM11G00720, OGLUM11G00770, OGLUM11G00790, OGLUM11G00800, OGLUM11G00840, OGLUM11G00910, OGLUM11G00970, OGLUM11G01020, OGLUM11G01030, OGLUM11G01040, OGLUM11G01060, OGLUM11G01070, OGLUM11G01110, OGLUM11G01120, OGLUM11G01230, OGLUM11G01260, OGLUM11G01280, OGLUM11G01390, OGLUM11G01400, OGLUM11G01410, OGLUM11G01420, OGLUM11G01430, OGLUM11G01470, OGLUM11G01540, OGLUM11G01600,
OGLUM11G01640, OGLUM11G01780, OGLUM11G01790, OGLUM11G01810, OGLUM11G01840, OGLUM11G01880, OGLUM11G01890, OGLUM11G01900, OGLUM11G01940, OGLUM11G01950, OGLUM11G01960, OGLUM11G01980, OGLUM11G02030, OGLUM11G02070, OGLUM11G02080, OGLUM11G02120, OGLUM11G02130, OGLUM11G02190, OGLUM11G02260, OGLUM11G02280, OGLUM11G02290, OGLUM11G02350, OGLUM11G02400, OGLUM11G02410, OGLUM11G02480,
OGLUM11G02520, OGLUM11G02570, OGLUM11G02580, OGLUM11G02590, OGLUM11G02610, OGLUM11G02630, OGLUM11G02670, OGLUM11G02690, OGLUM11G02750, OGLUM11G02760, OGLUM11G02790, OGLUM11G02800, OGLUM11G02820, OGLUM11G02830, OGLUM11G02860, OGLUM11G02900, OGLUM11G02910, OGLUM11G02920, OGLUM11G02960, OGLUM11G02970, OGLUM11G02980, OGLUM11G02990, OGLUM11G03010, OGLUM11G03050, OGLUM11G03070,
OGLUM11G03130, OGLUM11G03150, OGLUM11G03190, OGLUM11G03200, OGLUM11G03210, OGLUM11G03220, OGLUM11G03230, OGLUM11G03260, OGLUM11G03270, OGLUM11G03280, OGLUM11G03290, OGLUM11G03300, OGLUM11G03330, OGLUM11G03380, OGLUM11G03410, OGLUM11G03440, OGLUM11G03450, OGLUM11G03460, OGLUM11G03470, OGLUM11G03500, OGLUM11G03520, OGLUM11G03530, OGLUM11G03540, OGLUM11G03550, OGLUM11G03560,
OGLUM11G03570, OGLUM11G03600, OGLUM11G03610, OGLUM11G03700, OGLUM11G03720, OGLUM11G03730, OGLUM11G03750, OGLUM11G03760, OGLUM11G03770, OGLUM11G03900, OGLUM11G03920, OGLUM11G03930, OGLUM11G03950, OGLUM11G03960, OGLUM11G03970, OGLUM11G04040, OGLUM11G04050, OGLUM11G04070, OGLUM11G04080, OGLUM11G04110, OGLUM11G04140, OGLUM11G04170, OGLUM11G04210, OGLUM11G04230, OGLUM11G04240,
OGLUM11G04280, OGLUM11G04410, OGLUM11G04440, OGLUM11G04470, OGLUM11G04490, OGLUM11G04520, OGLUM11G04530, OGLUM11G04540, OGLUM11G04550, OGLUM11G04560, OGLUM11G04570, OGLUM11G04580, OGLUM11G04590, OGLUM11G04620, OGLUM11G04630, OGLUM11G04640, OGLUM11G04670, OGLUM11G04680, OGLUM11G04690, OGLUM11G04700, OGLUM11G04750, OGLUM11G04800, OGLUM11G04820, OGLUM11G04830, OGLUM11G04900,
OGLUM11G04910, OGLUM11G04970, OGLUM11G04980, OGLUM11G04990, OGLUM11G05030, OGLUM11G05050, OGLUM11G05060, OGLUM11G05070, OGLUM11G05080, OGLUM11G05140, OGLUM11G05150, OGLUM11G05170, OGLUM11G05180, OGLUM11G05230, OGLUM11G05240, OGLUM11G05280, OGLUM11G05330, OGLUM11G05340, OGLUM11G05430, OGLUM11G05440, OGLUM11G05480, OGLUM11G05490, OGLUM11G05510, OGLUM11G05520, OGLUM11G05570,
OGLUM11G05600, OGLUM11G05620, OGLUM11G05630, OGLUM11G05640, OGLUM11G05650, OGLUM11G05670, OGLUM11G05680, OGLUM11G05690, OGLUM11G05710, OGLUM11G05740, OGLUM11G05750, OGLUM11G05780, OGLUM11G05810, OGLUM11G05840, OGLUM11G05870, OGLUM11G05900, OGLUM11G06010, OGLUM11G06030, OGLUM11G06050, OGLUM11G06060, OGLUM11G06100, OGLUM11G06110, OGLUM11G06170, OGLUM11G06200, OGLUM11G06270,
OGLUM11G06370, OGLUM11G06380, OGLUM11G06390, OGLUM11G06410, OGLUM11G06420, OGLUM11G06430, OGLUM11G06480, OGLUM11G06520, OGLUM11G06530, OGLUM11G06550, OGLUM11G06560, OGLUM11G06590, OGLUM11G06680, OGLUM11G06710, OGLUM11G06750, OGLUM11G06770, OGLUM11G06780, OGLUM11G06820, OGLUM11G06830, OGLUM11G06940, OGLUM11G06950, OGLUM11G06980, OGLUM11G06990, OGLUM11G07030, OGLUM11G07040,
OGLUM11G07190, OGLUM11G07350, OGLUM11G07420, OGLUM11G07480, OGLUM11G07490, OGLUM11G07510, OGLUM11G07560, OGLUM11G07590, OGLUM11G07600, OGLUM11G07660, OGLUM11G07670, OGLUM11G07700, OGLUM11G07720, OGLUM11G07740, OGLUM11G07750, OGLUM11G07790, OGLUM11G07800, OGLUM11G07810, OGLUM11G07890, OGLUM11G07900, OGLUM11G07910, OGLUM11G07920, OGLUM11G07930, OGLUM11G07990, OGLUM11G08010,
OGLUM11G08020, OGLUM11G08040, OGLUM11G08090, OGLUM11G08100, OGLUM11G08110, OGLUM11G08170, OGLUM11G08180, OGLUM11G08200, OGLUM11G08210, OGLUM11G08230, OGLUM11G08310, OGLUM11G08320, OGLUM11G08330, OGLUM11G08350, OGLUM11G08430, OGLUM11G08440, OGLUM11G08500, OGLUM11G08550, OGLUM11G08560, OGLUM11G08580, OGLUM11G08600, OGLUM11G08720, OGLUM11G08730, OGLUM11G08760, OGLUM11G08770,
OGLUM11G08790, OGLUM11G08800, OGLUM11G08810, OGLUM11G08820, OGLUM11G08840, OGLUM11G08860, OGLUM11G08880, OGLUM11G08930, OGLUM11G09020, OGLUM11G09090, OGLUM11G09100, OGLUM11G09110, OGLUM11G09130, OGLUM11G09180, OGLUM11G09200, OGLUM11G09210, OGLUM11G09250, OGLUM11G09280, OGLUM11G09290, OGLUM11G09310, OGLUM11G09390, OGLUM11G09560, OGLUM11G09570, OGLUM11G09600, OGLUM11G09620,
OGLUM11G09710, OGLUM11G09720, OGLUM11G09860, OGLUM11G09900, OGLUM11G09910, OGLUM11G09920, OGLUM11G09960, OGLUM11G09980, OGLUM11G10050, OGLUM11G10090, OGLUM11G10100, OGLUM11G10110, OGLUM11G10170, OGLUM11G10180, OGLUM11G10190, OGLUM11G10210, OGLUM11G10240, OGLUM11G10250, OGLUM11G10260, OGLUM11G10280, OGLUM11G10290, OGLUM11G10310, OGLUM11G10340, OGLUM11G10350, OGLUM11G10370,
OGLUM11G10420, OGLUM11G10430, OGLUM11G10470, OGLUM11G10480, OGLUM11G10510, OGLUM11G10520, OGLUM11G10550, OGLUM11G10620, OGLUM11G10690, OGLUM11G10730, OGLUM11G10740, OGLUM11G10960, OGLUM11G11020, OGLUM11G11030, OGLUM11G11040, OGLUM11G11050, OGLUM11G11060, OGLUM11G11090, OGLUM11G11100, OGLUM11G11150, OGLUM11G11240, OGLUM11G11330, OGLUM11G11380, OGLUM11G11450, OGLUM11G11480,
OGLUM11G11500, OGLUM11G11520, OGLUM11G11560, OGLUM11G11590, OGLUM11G11610, OGLUM11G11630, OGLUM11G11650, OGLUM11G11740, OGLUM11G11750, OGLUM11G11760, OGLUM11G11780, OGLUM11G11830, OGLUM11G11840, OGLUM11G11990, OGLUM11G12000, OGLUM11G12080, OGLUM11G12090, OGLUM11G12110, OGLUM11G12120, OGLUM11G12180, OGLUM11G12190, OGLUM11G12340, OGLUM11G12350, OGLUM11G12370, OGLUM11G12380,
OGLUM11G12390, OGLUM11G12420, OGLUM11G12430, OGLUM11G12460, OGLUM11G12470, OGLUM11G12480, OGLUM11G12490, OGLUM11G12550, OGLUM11G12570, OGLUM11G12580, OGLUM11G12590, OGLUM11G12600, OGLUM11G12640, OGLUM11G12650, OGLUM11G12670, OGLUM11G12700, OGLUM11G12710, OGLUM11G12740, OGLUM11G12770, OGLUM11G12780, OGLUM11G12790, OGLUM11G12810, OGLUM11G12860, OGLUM11G12950, OGLUM11G12960,
OGLUM11G12980, OGLUM11G13010, OGLUM11G13060, OGLUM11G13090, OGLUM11G13100, OGLUM11G13120, OGLUM11G13130, OGLUM11G13170, OGLUM11G13190, OGLUM11G13200, OGLUM11G13210, OGLUM11G13220, OGLUM11G13230, OGLUM11G13240, OGLUM11G13250, OGLUM11G13260, OGLUM11G13280, OGLUM11G13290, OGLUM11G13310, OGLUM11G13320, OGLUM11G13340, OGLUM11G13360, OGLUM11G13370, OGLUM11G13390, OGLUM11G13410,
OGLUM11G13420, OGLUM11G13690, OGLUM11G13700, OGLUM11G13730, OGLUM11G13780, OGLUM11G13790, OGLUM11G13800, OGLUM11G13830, OGLUM11G13840, OGLUM11G13860, OGLUM11G14010, OGLUM11G14040, OGLUM11G14100, OGLUM11G14110, OGLUM11G14150, OGLUM11G14170, OGLUM11G14250, OGLUM11G14260, OGLUM11G14270, OGLUM11G14320, OGLUM11G14340, OGLUM11G14360, OGLUM11G14390, OGLUM11G14420, OGLUM11G14450,
OGLUM11G14480, OGLUM11G14490, OGLUM11G14500, OGLUM11G14540, OGLUM11G14570, OGLUM11G14600, OGLUM11G14640, OGLUM11G14680, OGLUM11G14690, OGLUM11G14710, OGLUM11G14740, OGLUM11G14790, OGLUM11G14800, OGLUM11G14830, OGLUM11G14860, OGLUM11G14880, OGLUM11G14890, OGLUM11G14900, OGLUM11G14940, OGLUM11G14960, OGLUM11G14970, OGLUM11G14980, OGLUM11G14990, OGLUM11G15000, OGLUM11G15030,
OGLUM11G15080, OGLUM11G15210, OGLUM11G15250, OGLUM11G15260, OGLUM11G15290, OGLUM11G15300, OGLUM11G15330, OGLUM11G15340, OGLUM11G15360, OGLUM11G15390, OGLUM11G15400, OGLUM11G15410, OGLUM11G15420, OGLUM11G15430, OGLUM11G15440, OGLUM11G15460, OGLUM11G15480, OGLUM11G15490, OGLUM11G15510, OGLUM11G15520, OGLUM11G15540, OGLUM11G15550, OGLUM11G15600, OGLUM11G15630, OGLUM11G15650,
OGLUM11G15670, OGLUM11G15740, OGLUM11G15760, OGLUM11G15780, OGLUM11G15810, OGLUM11G15830, OGLUM11G15840, OGLUM11G15850, OGLUM11G15860, OGLUM11G15910, OGLUM11G15920, OGLUM11G15930, OGLUM11G15950, OGLUM11G15960, OGLUM11G15970, OGLUM11G15990, OGLUM11G16000, OGLUM11G16010, OGLUM11G16020, OGLUM11G16030, OGLUM11G16040, OGLUM11G16050, OGLUM11G16090, OGLUM11G16100, OGLUM11G16110,
OGLUM11G16120, OGLUM11G16150, OGLUM11G16160, OGLUM11G16250, OGLUM11G16310, OGLUM11G16330, OGLUM11G16350, OGLUM11G16470, OGLUM11G16490, OGLUM11G16520, OGLUM11G16560, OGLUM11G16570, OGLUM11G16610, OGLUM11G16740, OGLUM11G16770, OGLUM11G16790, OGLUM11G16840, OGLUM11G16850, OGLUM11G16860, OGLUM11G16880, OGLUM11G16900, OGLUM11G16910, OGLUM11G16930, OGLUM11G16990, OGLUM11G17060,
OGLUM11G17070, OGLUM11G17080, OGLUM11G17090, OGLUM11G17190, OGLUM11G17200, OGLUM11G17230, OGLUM11G17240, OGLUM11G17260, OGLUM11G17290, OGLUM11G17310, OGLUM11G17320, OGLUM11G17330, OGLUM11G17340, OGLUM11G17350, OGLUM11G17430, OGLUM11G17450, OGLUM11G17460, OGLUM11G17490, OGLUM11G17510, OGLUM11G17540, OGLUM11G17560, OGLUM11G17580, OGLUM11G17630, OGLUM11G17640, OGLUM11G17650,
OGLUM11G17660, OGLUM11G17690, OGLUM11G17740, OGLUM11G17770, OGLUM11G17800, OGLUM11G17810, OGLUM11G17830, OGLUM11G17840, OGLUM11G17860, OGLUM11G17870, OGLUM11G17890, OGLUM11G17940, OGLUM11G17980, OGLUM11G18000, OGLUM11G18050, OGLUM11G18110, OGLUM11G18120, OGLUM11G18140, OGLUM11G18150, OGLUM11G18170, OGLUM11G18180, OGLUM11G18240, OGLUM11G18250, OGLUM11G18270, OGLUM11G18280,
OGLUM11G18310, OGLUM11G18350, OGLUM11G18420, OGLUM11G18530, OGLUM11G18540, OGLUM11G18580, OGLUM11G18590, OGLUM11G18600, OGLUM11G18610, OGLUM11G18630, OGLUM11G18640, OGLUM11G18650, OGLUM11G18660, OGLUM11G18690, OGLUM11G18700, OGLUM11G18770, OGLUM11G18790, OGLUM11G18900, OGLUM11G18950, OGLUM11G18960, OGLUM11G18970, OGLUM11G18980, OGLUM11G18990, OGLUM11G19040, OGLUM11G19050,
OGLUM11G19060, OGLUM11G19080, OGLUM11G19110, OGLUM11G19160, OGLUM11G19210, OGLUM11G19220, OGLUM11G19290, OGLUM11G19310, OGLUM11G19350, OGLUM11G19410, OGLUM11G19460, OGLUM11G19480, OGLUM11G19490, OGLUM11G19530, OGLUM11G19570, OGLUM11G19580, OGLUM11G19590, OGLUM11G19600, OGLUM11G19610, OGLUM11G19650, OGLUM11G19660, OGLUM11G19670, OGLUM11G19680, OGLUM11G19720, OGLUM11G19800,
OGLUM11G19860, OGLUM11G19870, OGLUM11G19890, OGLUM11G19900, OGLUM11G19910, OGLUM11G19930, OGLUM11G19990, OGLUM11G20030, OGLUM11G20070, OGLUM11G20080, OGLUM11G20130, OGLUM11G20140, OGLUM11G20190, OGLUM11G20210, OGLUM11G20250, OGLUM11G20260, OGLUM11G20280, OGLUM11G20320, OGLUM11G20330, OGLUM11G20350, OGLUM11G20360, OGLUM11G20430, OGLUM11G20450, OGLUM11G20460, OGLUM11G20470,
OGLUM11G20500, OGLUM11G20550, OGLUM11G20560, OGLUM11G20570, OGLUM11G20630, OGLUM11G20640, OGLUM11G20650, OGLUM11G20700, OGLUM11G20720, OGLUM11G20830, OGLUM11G20840, OGLUM11G20870, OGLUM11G21020, OGLUM11G21030, OGLUM11G21040, OGLUM11G21070, OGLUM11G21100, OGLUM11G21120, OGLUM11G21140, OGLUM11G21220, OGLUM11G21240, OGLUM11G21260, OGLUM11G21270, OGLUM11G21290, OGLUM11G21350,
OGLUM11G21360, OGLUM11G21410, OGLUM11G21440, OGLUM11G21460, OGLUM11G21510, OGLUM11G21520, OGLUM11G21560, OGLUM11G21590, OGLUM11G21630, OGLUM11G21650, OGLUM11G21690, OGLUM11G21700, OGLUM11G21730, OGLUM11G21740, OGLUM11G21780, OGLUM11G21840, OGLUM11G21860, OGLUM11G21950, OGLUM11G21960, OGLUM11G21980, OGLUM11G22040, OGLUM11G22060, OGLUM11G22080, OGLUM11G22090, OGLUM11G22110,
OGLUM11G22130, OGLUM11G22140, OGLUM11G22160, OGLUM11G22170, OGLUM11G22190, OGLUM11G22200, OGLUM11G22310, OGLUM11G22370, OGLUM11G22390, OGLUM11G22490, OGLUM11G22530, OGLUM11G22590, OGLUM11G22600, OGLUM11G22670, OGLUM11G22680, OGLUM11G22700, OGLUM11G22760, OGLUM11G22790, OGLUM11G22800, OGLUM11G22820, OGLUM11G22830, OGLUM11G22840, OGLUM11G22910, OGLUM11G22940, OGLUM11G22960,
OGLUM11G22970, OGLUM11G23050, OGLUM12G00030, OGLUM12G00050, OGLUM12G00060, OGLUM12G00070, OGLUM12G00190, OGLUM12G00280, OGLUM12G00290, OGLUM12G00320, OGLUM12G00350, OGLUM12G00380, OGLUM12G00400, OGLUM12G00450, OGLUM12G00460, OGLUM12G00480, OGLUM12G00500, OGLUM12G00520, OGLUM12G00590, OGLUM12G00610, OGLUM12G00620, OGLUM12G00640, OGLUM12G00650, OGLUM12G00690, OGLUM12G00760,
OGLUM12G00770, OGLUM12G00790, OGLUM12G00800, OGLUM12G00810, OGLUM12G00830, OGLUM12G00850, OGLUM12G00870, OGLUM12G00880, OGLUM12G00890, OGLUM12G00900, OGLUM12G01040, OGLUM12G01160, OGLUM12G01170, OGLUM12G01230, OGLUM12G01270, OGLUM12G01370, OGLUM12G01410, OGLUM12G01420, OGLUM12G01440, OGLUM12G01470, OGLUM12G01480, OGLUM12G01500, OGLUM12G01540, OGLUM12G01580, OGLUM12G01600,
OGLUM12G01620, OGLUM12G01640, OGLUM12G01650, OGLUM12G01680, OGLUM12G01700, OGLUM12G01740, OGLUM12G01810, OGLUM12G01840, OGLUM12G01860, OGLUM12G01920, OGLUM12G01930, OGLUM12G01940, OGLUM12G01980, OGLUM12G02000, OGLUM12G02010, OGLUM12G02020, OGLUM12G02080, OGLUM12G02200, OGLUM12G02220, OGLUM12G02310, OGLUM12G02380, OGLUM12G02460, OGLUM12G02510, OGLUM12G02560, OGLUM12G02580,
OGLUM12G02600, OGLUM12G02620, OGLUM12G02630, OGLUM12G02660, OGLUM12G02680, OGLUM12G02710, OGLUM12G02780, OGLUM12G02790, OGLUM12G02800, OGLUM12G02830, OGLUM12G02870, OGLUM12G02880, OGLUM12G03000, OGLUM12G03070, OGLUM12G03090, OGLUM12G03110, OGLUM12G03120, OGLUM12G03140, OGLUM12G03180, OGLUM12G03190, OGLUM12G03240, OGLUM12G03280, OGLUM12G03350, OGLUM12G03380, OGLUM12G03430,
OGLUM12G03470, OGLUM12G03490, OGLUM12G03510, OGLUM12G03520, OGLUM12G03570, OGLUM12G03590, OGLUM12G03600, OGLUM12G03610, OGLUM12G03620, OGLUM12G03640, OGLUM12G03660, OGLUM12G03670, OGLUM12G03680, OGLUM12G03690, OGLUM12G03710, OGLUM12G03720, OGLUM12G03740, OGLUM12G03760, OGLUM12G03770, OGLUM12G03800, OGLUM12G03860, OGLUM12G03880, OGLUM12G03910, OGLUM12G03980, OGLUM12G04010,
OGLUM12G04090, OGLUM12G04100, OGLUM12G04110, OGLUM12G04120, OGLUM12G04140, OGLUM12G04190, OGLUM12G04210, OGLUM12G04220, OGLUM12G04230, OGLUM12G04260, OGLUM12G04280, OGLUM12G04290, OGLUM12G04300, OGLUM12G04320, OGLUM12G04340, OGLUM12G04350, OGLUM12G04370, OGLUM12G04410, OGLUM12G04450, OGLUM12G04460, OGLUM12G04470, OGLUM12G04480, OGLUM12G04500, OGLUM12G04510, OGLUM12G04520,
OGLUM12G04570, OGLUM12G04630, OGLUM12G04640, OGLUM12G04650, OGLUM12G04700, OGLUM12G04710, OGLUM12G04730, OGLUM12G04810, OGLUM12G04830, OGLUM12G04840, OGLUM12G04850, OGLUM12G04870, OGLUM12G04880, OGLUM12G04890, OGLUM12G04930, OGLUM12G04960, OGLUM12G04970, OGLUM12G05000, OGLUM12G05010, OGLUM12G05130, OGLUM12G05140, OGLUM12G05150, OGLUM12G05190, OGLUM12G05210, OGLUM12G05250,
OGLUM12G05260, OGLUM12G05270, OGLUM12G05280, OGLUM12G05300, OGLUM12G05350, OGLUM12G05400, OGLUM12G05420, OGLUM12G05450, OGLUM12G05460, OGLUM12G05480, OGLUM12G05500, OGLUM12G05520, OGLUM12G05570, OGLUM12G05610, OGLUM12G05660, OGLUM12G05670, OGLUM12G05690, OGLUM12G05700, OGLUM12G05720, OGLUM12G05770, OGLUM12G05790, OGLUM12G05800, OGLUM12G05880, OGLUM12G05900, OGLUM12G05930,
OGLUM12G05970, OGLUM12G06030, OGLUM12G06040, OGLUM12G06070, OGLUM12G06100, OGLUM12G06110, OGLUM12G06160, OGLUM12G06190, OGLUM12G06200, OGLUM12G06210, OGLUM12G06290, OGLUM12G06310, OGLUM12G06340, OGLUM12G06370, OGLUM12G06410, OGLUM12G06450, OGLUM12G06480, OGLUM12G06500, OGLUM12G06510, OGLUM12G06530, OGLUM12G06580, OGLUM12G06590, OGLUM12G06600, OGLUM12G06610, OGLUM12G06630,
OGLUM12G06640, OGLUM12G06670, OGLUM12G06680, OGLUM12G06690, OGLUM12G06720, OGLUM12G06840, OGLUM12G06860, OGLUM12G06910, OGLUM12G06960, OGLUM12G06980, OGLUM12G07000, OGLUM12G07070, OGLUM12G07120, OGLUM12G07190, OGLUM12G07270, OGLUM12G07320, OGLUM12G07330, OGLUM12G07440, OGLUM12G07450, OGLUM12G07460, OGLUM12G07480, OGLUM12G07530, OGLUM12G07540, OGLUM12G07560, OGLUM12G07580,
OGLUM12G07640, OGLUM12G07650, OGLUM12G07680, OGLUM12G07700, OGLUM12G07730, OGLUM12G07770, OGLUM12G07890, OGLUM12G07900, OGLUM12G07910, OGLUM12G07970, OGLUM12G07980, OGLUM12G08000, OGLUM12G08020, OGLUM12G08040, OGLUM12G08060, OGLUM12G08100, OGLUM12G08220, OGLUM12G08230, OGLUM12G08250, OGLUM12G08390, OGLUM12G08430, OGLUM12G08440, OGLUM12G08460, OGLUM12G08490, OGLUM12G08510,
OGLUM12G08520, OGLUM12G08530, OGLUM12G08540, OGLUM12G08590, OGLUM12G08600, OGLUM12G08620, OGLUM12G08630, OGLUM12G08790, OGLUM12G08810, OGLUM12G08840, OGLUM12G08850, OGLUM12G08870, OGLUM12G08900, OGLUM12G08920, OGLUM12G08980, OGLUM12G09040, OGLUM12G09060, OGLUM12G09070, OGLUM12G09140, OGLUM12G09150, OGLUM12G09230, OGLUM12G09240, OGLUM12G09250, OGLUM12G09270, OGLUM12G09280,
OGLUM12G09300, OGLUM12G09320, OGLUM12G09330, OGLUM12G09340, OGLUM12G09350, OGLUM12G09370, OGLUM12G09390, OGLUM12G09430, OGLUM12G09440, OGLUM12G09520, OGLUM12G09600, OGLUM12G09650, OGLUM12G09670, OGLUM12G09690, OGLUM12G09700, OGLUM12G09720, OGLUM12G09750, OGLUM12G09790, OGLUM12G09810, OGLUM12G09820, OGLUM12G09840, OGLUM12G09880, OGLUM12G09930, OGLUM12G09940, OGLUM12G10010,
OGLUM12G10090, OGLUM12G10100, OGLUM12G10110, OGLUM12G10130, OGLUM12G10140, OGLUM12G10150, OGLUM12G10160, OGLUM12G10180, OGLUM12G10240, OGLUM12G10250, OGLUM12G10270, OGLUM12G10330, OGLUM12G10350, OGLUM12G10380, OGLUM12G10420, OGLUM12G10430, OGLUM12G10450, OGLUM12G10470, OGLUM12G10490, OGLUM12G10510, OGLUM12G10540, OGLUM12G10560, OGLUM12G10590, OGLUM12G10620, OGLUM12G10660,
OGLUM12G10680, OGLUM12G10690, OGLUM12G10700, OGLUM12G10820, OGLUM12G10950, OGLUM12G10970, OGLUM12G11000, OGLUM12G11210, OGLUM12G11220, OGLUM12G11230, OGLUM12G11270, OGLUM12G11280, OGLUM12G11310, OGLUM12G11360, OGLUM12G11380, OGLUM12G11430, OGLUM12G11450, OGLUM12G11470, OGLUM12G11510, OGLUM12G11520, OGLUM12G11580, OGLUM12G11600, OGLUM12G11620, OGLUM12G11640, OGLUM12G11650,
OGLUM12G11740, OGLUM12G11810, OGLUM12G11830, OGLUM12G11870, OGLUM12G11940, OGLUM12G11990, OGLUM12G12050, OGLUM12G12070, OGLUM12G12090, OGLUM12G12160, OGLUM12G12210, OGLUM12G12220, OGLUM12G12300, OGLUM12G12310, OGLUM12G12340, OGLUM12G12420, OGLUM12G12440, OGLUM12G12450, OGLUM12G12460, OGLUM12G12470, OGLUM12G12480, OGLUM12G12490, OGLUM12G12510, OGLUM12G12540, OGLUM12G12600,
OGLUM12G12610, OGLUM12G12650, OGLUM12G12660, OGLUM12G12670, OGLUM12G12870, OGLUM12G12880, OGLUM12G12890, OGLUM12G12900, OGLUM12G12990, OGLUM12G13040, OGLUM12G13080, OGLUM12G13100, OGLUM12G13110, OGLUM12G13230, OGLUM12G13240, OGLUM12G13250, OGLUM12G13290, OGLUM12G13310, OGLUM12G13320, OGLUM12G13350, OGLUM12G13420, OGLUM12G13440, OGLUM12G13490, OGLUM12G13520, OGLUM12G13560,
OGLUM12G13570, OGLUM12G13700, OGLUM12G13710, OGLUM12G13720, OGLUM12G13770, OGLUM12G13780, OGLUM12G13790, OGLUM12G13810, OGLUM12G13830, OGLUM12G13840, OGLUM12G13940, OGLUM12G14000, OGLUM12G14050, OGLUM12G14060, OGLUM12G14080, OGLUM12G14100, OGLUM12G14110, OGLUM12G14140, OGLUM12G14180, OGLUM12G14250, OGLUM12G14260, OGLUM12G14280, OGLUM12G14290, OGLUM12G14300, OGLUM12G14310,
OGLUM12G14320, OGLUM12G14360, OGLUM12G14370, OGLUM12G14400, OGLUM12G14430, OGLUM12G14460, OGLUM12G14510, OGLUM12G14560, OGLUM12G14600, OGLUM12G14630, OGLUM12G14640, OGLUM12G14720, OGLUM12G14740, OGLUM12G14750, OGLUM12G14760, OGLUM12G14770, OGLUM12G14780, OGLUM12G14810, OGLUM12G14840, OGLUM12G14850, OGLUM12G14910, OGLUM12G14920, OGLUM12G14980, OGLUM12G14990, OGLUM12G15000,
OGLUM12G15020, OGLUM12G15030, OGLUM12G15070, OGLUM12G15080, OGLUM12G15090, OGLUM12G15110, OGLUM12G15130, OGLUM12G15200, OGLUM12G15210, OGLUM12G15220, OGLUM12G15240, OGLUM12G15310, OGLUM12G15330, OGLUM12G15350, OGLUM12G15360, OGLUM12G15400, OGLUM12G15480, OGLUM12G15530, OGLUM12G15580, OGLUM12G15590, OGLUM12G15600, OGLUM12G15610, OGLUM12G15620, OGLUM12G15660, OGLUM12G15680,
OGLUM12G15700, OGLUM12G15710, OGLUM12G15760, OGLUM12G15790, OGLUM12G15800, OGLUM12G15820, OGLUM12G15860, OGLUM12G15870, OGLUM12G15880, OGLUM12G15910, OGLUM12G15920, OGLUM12G15930, OGLUM12G15940, OGLUM12G15960, OGLUM12G15970, OGLUM12G15990, OGLUM12G16000, OGLUM12G16100, OGLUM12G16110, OGLUM12G16140, OGLUM12G16150, OGLUM12G16180, OGLUM12G16230, OGLUM12G16260, OGLUM12G16300,
OGLUM12G16310, OGLUM12G16320, OGLUM12G16360, OGLUM12G16370, OGLUM12G16380, OGLUM12G16390, OGLUM12G16400, OGLUM12G16420, OGLUM12G16430, OGLUM12G16450, OGLUM12G16460, OGLUM12G16480, OGLUM12G16540, OGLUM12G16560, OGLUM12G16570, OGLUM12G16580, OGLUM12G16600, OGLUM12G16610, OGLUM12G16700, OGLUM12G16730, OGLUM12G16740, OGLUM12G16760, OGLUM12G16800, OGLUM12G16810, OGLUM12G16850,
OGLUM12G16880, OGLUM12G16890, OGLUM12G16900, OGLUM12G16910, OGLUM12G16930, OGLUM12G16980, OGLUM12G16990, OGLUM12G17040, OGLUM12G17060, OGLUM12G17070, OGLUM12G17080, OGLUM12G17090, OGLUM12G17100, OGLUM12G17110, OGLUM12G17120, OGLUM12G17130, OGLUM12G17160, OGLUM12G17220, OGLUM12G17260, OGLUM12G17280, OGLUM12G17300, OGLUM12G17340, OGLUM12G17350, OGLUM12G17370, OGLUM12G17380,
OGLUM12G17430, OGLUM12G17460, OGLUM12G17480, OGLUM12G17490, OGLUM12G17540, OGLUM12G17580, OGLUM12G17600, OGLUM12G17610, OGLUM12G17620, OGLUM12G17630, OGLUM12G17640, OGLUM12G17660, OGLUM12G17690, OGLUM12G17700, OGLUM12G17710, OGLUM12G17730, OGLUM12G17740, OGLUM12G17800, OGLUM12G17810, OGLUM12G17860, OGLUM12G17870, OGLUM12G17880, OGLUM12G17940, OGLUM12G17950, OGLUM12G17980,
OGLUM12G17990, OGLUM12G18010, OGLUM12G18060, OGLUM12G18080, OGLUM12G18120, OGLUM12G18130, OGLUM12G18140, OGLUM12G18170, OGLUM12G18210, OGLUM12G18220, OGLUM12G18230, OGLUM12G18250, OGLUM12G18290, OGLUM12G18330, OGLUM12G18340, OGLUM12G18370, OGLUM12G18390, OGLUM12G18400, OGLUM12G18420, OGLUM12G18460, OGLUM12G18520, OGLUM12G18550, OGLUM12G18590, OGLUM12G18630, OGLUM12G18670,
OGLUM12G18700, OGLUM12G18710, OGLUM12G18730, OGLUM12G18740, OGLUM12G18750, OGLUM12G18780, OGLUM12G18870, OGLUM12G18980, OGLUM12G18990, OGLUM12G19000, OGLUM12G19070, OGLUM12G19100, OGLUM12G19140, OGLUM12G19150, OGLUM12G19170, OGLUM12G19200, OGLUM12G19210, OGLUM12G19230, OGLUM12G19240, OGLUM12G19250, OGLUM12G19260, OGLUM12G19270, OGLUM12G19280, OGLUM12G19290, OGLUM12G19300,
OGLUM12G19380, OGLUM12G19410, OGLUM12G19440, OGLUM12G19450, OGLUM12G19460, OGLUM12G19480, OGLUM12G19510, OGLUM12G19520, OGLUM12G19530, OGLUM12G19540, OGLUM12G19550, OGLUM12G19560, OGLUM12G19570, OGLUM12G19580, OGLUM12G19590, OGLUM12G19600, OGLUM12G19630, OGLUM12G19670, OGLUM12G19710, OGLUM12G19750, OGLUM12G19770, OGLUM12G19780, OGLUM12G19810, OGLUM12G19850, OGLUM12G19870,
OGLUM12G19880, OGLUM12G19900, OGLUM12G19920, OGLUM12G19930, OGLUM12G19940, OGLUM12G19950, OGLUM12G19960, OGLUM12G20000, OGLUM12G20030, OGLUM12G20040, OGLUM12G20060, OGLUM12G20070, OGLUM12G20100, OGLUM12G20120, OGLUM12G20130, OGLUM12G20190, OGLUM12G20200, OGLUM12G20220, OGLUM12G20250, OGLUM12G20260, OGLUM12G20280, OGLUM12G20300, OGLUM12G20310, OGLUM12G20330, OGLUM12G20340,
OGLUM12G20410, OGLUM12G20420, OGLUM12G20450, OGLUM12G20460, OGLUM12G20480, OGLUM12G20500, OGLUM12G20510, OGLUM12G20520, OGLUM12G20530, OGLUM12G20540, OGLUM12G20550, OGLUM12G20560, OGLUM12G20580, OGLUM12G20610, OGLUM12G20620, OGLUM12G20650, OGLUM12G20660, OGLUM12G20670, OGLUM12G20700, OGLUM12G20710, OGLUM12G20760, OGLUM12G20810, OGLUM12G20820, OGLUM12G20830, OGLUM12G20880,
OGLUM12G20890, OGLUM12G20900, OGLUM12G20910, OGLUM12G20950, OGLUM12G20960, OGLUM12G20970, OGLUM12G20980, OGLUM12G20990, OGLUM12G21020, OGLUM12G21040, OGLUM12G21050, OGLUM12G21060, OGLUM12G21070, OGLUM12G21100, OGLUM12G21120, OGLUM12G21140, OGLUM12G21150, OGLUM12G21160, OGLUM12G21300, OGLUM12G21320, OGLUM12G21330, OGLUM12G21340, OGLUM12G21420, OGLUM12G21430, OGLUM12G21440,
OGLUM12G21460, OGLUM12G21470, OGLUM12G21490, OGLUM12G21520, OGLUM12G21530, OGLUM12G21540, OGLUM12G21580, OGLUM12G21610, OGLUM12G21630, OGLUM12G21640, OGLUM12G21690, OGLUM12G21770, OGLUM12G21800, OGLUM12G21810, OGLUM12G21820, OGLUM12G21830, OGLUM12G21880, OGLUM12G21910, OGLUM12G21930, OGLUM12G21940, OGLUM12G22040, OGLUM12G22100, OGLUM12G22110
